Organism: Cryobacterium frigoriphilum. Proteins placed by automatic annotation (unreviewed entries).

Sub-pathway: L-kynurenine from L-tryptophan
Step 1 of 2: tryptophan 2,3-dioxygenase (EC 1.13.11.11). Genes: kynA (E3T55_00840, A0A4V3IS64)
  L-tryptophan + O2 = N-formyl-L-kynurenine [RHEA:24536]

Pathway: L-tryptophan degradation via kynurenine pathway (amino-acid degradation) in Cryobacterium frigoriphilum.
